Pathway: Xylene degradation - Burkholderia territorii
KEGG pathway btei00622
Organism: Burkholderia territorii (Prokaryotes > Bacteria > Betaproteobacteria > Burkholderia)
Derived from the reference map by orthology, which does not show that the pathway is active here.
Class: Metabolism > Xenobiotics biodegradation and metabolism

[Catechol meta-cleavage, catechol => acetyl-CoA / 4-methylcatechol => propanoyl-CoA (module M00569, complete in this genome)]
(1) Catechol => 2-Hydroxymuconate semialdehyde. Catechol + Oxygen <=> 2-Hydroxymuconate semialdehyde (R00816, EC 1.13.11.2). Catalysed by catechol 2,3-dioxygenase: WS51_00545.
(2) 2-Hydroxymuconate semialdehyde => 2-Hydroxymuconate. 2-Hydroxymuconate semialdehyde + NAD+ + H2O <=> 2-Hydroxymuconate + NADH + H+ (R02762, EC 1.2.1.85). Catalysed by aminomuconate-semialdehyde/2-hydroxymuconate-6-semialdehyde dehydrogenase: WS51_00555.
(3) 2-Hydroxymuconate <=> gamma-Oxalocrotonate (R03966, EC 5.3.2.6). Catalysed by 4-oxalocrotonate tautomerase: WS51_00580, WS51_01705, WS51_02715, WS51_06675.
(4) gamma-Oxalocrotonate => 2-Hydroxy-2,4-pentadienoate. gamma-Oxalocrotonate <=> 2-Hydroxy-2,4-pentadienoate + CO2 (R02602, EC 4.1.1.77). Catalysed by 2-oxo-3-hexenedioate decarboxylase: WS51_00575.
Alternative to steps 2-4: 2-Hydroxymuconate semialdehyde => 2-Hydroxy-2,4-pentadienoate. 2-Hydroxy-2,4-pentadienoate + Formate <=> 2-Hydroxymuconate semialdehyde + H2O (R02604, EC 3.7.1.9). Catalysed by 2-hydroxymuconate-semialdehyde hydrolase: WS51_00585.
(5) 2-Hydroxy-2,4-pentadienoate => 4-Hydroxy-2-oxopentanoate. 2-Hydroxy-2,4-pentadienoate + H2O <=> 4-Hydroxy-2-oxopentanoate (R02601, EC 4.2.1.80). Catalysed by 2-oxopent-4-enoate/cis-2-oxohex-4-enoate hydratase: WS51_00560, WS51_05695.
(6) 4-Hydroxy-2-oxopentanoate => Pyruvate + Acetaldehyde. Acetaldehyde + Pyruvate <=> 4-Hydroxy-2-oxopentanoate (R00750, EC 4.1.3.39). Catalysed by 4-hydroxy-2-oxovalerate/4-hydroxy-2-oxohexanoate aldolase: WS51_00570, WS51_05705.
(7) Acetaldehyde <=> Acetyl-CoA. Acetaldehyde + CoA + NAD+ <=> Acetyl-CoA + NADH + H+ (R00228, EC 1.2.1.10). Catalysed by acetaldehyde/propanal dehydrogenase: WS51_00565, WS51_05700.
(8) New starting compound: 4-Methylcatechol => 2-Hydroxy-5-methyl-cis,cis-muconic semialdehyde. 4-Methylcatechol + Oxygen <=> 2-Hydroxy-5-methyl-cis,cis-muconic semialdehyde (R05295, EC 1.13.11.2). Catalysed by catechol 2,3-dioxygenase: WS51_00545.
(9) 2-Hydroxy-5-methyl-cis,cis-muconic semialdehyde => 2-Hydroxy-5-methyl-cis,cis-muconate. 2-Hydroxy-5-methyl-cis,cis-muconic semialdehyde + NAD+ + H2O <=> 2-Hydroxy-5-methyl-cis,cis-muconate + NADH + H+ (R05353, EC 1.2.1.85). Catalysed by aminomuconate-semialdehyde/2-hydroxymuconate-6-semialdehyde dehydrogenase: WS51_00555.
(10) 2-Hydroxy-5-methyl-cis,cis-muconate <=> 2-Oxo-5-methyl-cis-muconate (R05389, EC 5.3.2.6). Catalysed by 4-oxalocrotonate tautomerase: WS51_00580, WS51_01705, WS51_02715, WS51_06675.
(11) 2-Oxo-5-methyl-cis-muconate => 2-Hydroxy-cis-hex-2,4-dienoate. 2-Oxo-5-methyl-cis-muconate <=> 2-Hydroxy-cis-hex-2,4-dienoate + CO2 (R05374, EC 4.1.1.77). Catalysed by 2-oxo-3-hexenedioate decarboxylase: WS51_00575.
Alternative to steps 9-11: 2-Hydroxy-5-methyl-cis,cis-muconic semialdehyde => 2-Hydroxy-cis-hex-2,4-dienoate. 2-Hydroxy-5-methyl-cis,cis-muconic semialdehyde + H2O <=> Formate + 2-Hydroxy-cis-hex-2,4-dienoate (R05865, EC 3.7.1.9). Catalysed by 2-hydroxymuconate-semialdehyde hydrolase: WS51_00585.
(12) 2-Hydroxy-cis-hex-2,4-dienoate => 4-Hydroxy-2-oxohexanoic acid. 2-Hydroxy-cis-hex-2,4-dienoate + H2O <=> 4-Hydroxy-2-oxohexanoic acid (R05864, EC 4.2.1.132). Catalysed by 2-oxopent-4-enoate/cis-2-oxohex-4-enoate hydratase: WS51_00560, WS51_05695.
(13) 4-Hydroxy-2-oxohexanoic acid => Pyruvate + Propanal. Propanal + Pyruvate <=> 4-Hydroxy-2-oxohexanoic acid (R05298, EC 4.1.3.43). Catalysed by 4-hydroxy-2-oxovalerate/4-hydroxy-2-oxohexanoate aldolase: WS51_00570, WS51_05705.
(14) Propanal <=> Propanoyl-CoA. Propanal + NAD+ + CoA <=> Propanoyl-CoA + NADH + H+ (R09097, EC 1.2.1.87). Catalysed by acetaldehyde/propanal dehydrogenase: WS51_00565, WS51_05700.

[Benzoate degradation, benzoate => catechol / methylbenzoate => methylcatechol (module M00551, complete in this genome)]
(1) Benzoate => (1R,6S)-1,6-Dihydroxycyclohexa-2,4-diene-1-carboxylate. Benzoate + NADH + H+ + Oxygen <=> (1R,6S)-1,6-Dihydroxycyclohexa-2,4-diene-1-carboxylate + NAD+ (R05621, EC 1.14.12.10). Catalysed by benzoate/toluate 1,2-dioxygenase subunit alpha: WS51_27250; benzoate/toluate 1,2-dioxygenase subunit beta: WS51_27255; benzoate/toluate 1,2-dioxygenase reductase component: WS51_27260.
(2) (1R,6S)-1,6-Dihydroxycyclohexa-2,4-diene-1-carboxylate => Catechol. (1R,6S)-1,6-Dihydroxycyclohexa-2,4-diene-1-carboxylate + NAD+ <=> Catechol + NADH + CO2 + H+ (R00813, EC 1.3.1.25). Catalysed by dihydroxycyclohexadiene carboxylate dehydrogenase: benD (WS51_27265).
(3) New starting compound: Toluate => cis-1,2-Dihydroxy-4-methylcyclohexa-3,5-diene-1-carboxylate. Toluate + Oxygen + NADH + H+ <=> cis-1,2-Dihydroxy-4-methylcyclohexa-3,5-diene-1-carboxylate + NAD+ (R05290, EC 1.14.12.-). Catalysed by benzoate/toluate 1,2-dioxygenase subunit alpha: WS51_27250; benzoate/toluate 1,2-dioxygenase subunit beta: WS51_27255; benzoate/toluate 1,2-dioxygenase reductase component: WS51_27260.
(4) cis-1,2-Dihydroxy-4-methylcyclohexa-3,5-diene-1-carboxylate => 4-Methylcatechol. cis-1,2-Dihydroxy-4-methylcyclohexa-3,5-diene-1-carboxylate + NAD+ <=> 4-Methylcatechol + CO2 + NADH + H+ (R05292, EC 1.3.1.67). Catalysed by dihydroxycyclohexadiene carboxylate dehydrogenase: benD.
(5) New starting compound: o-Toluate => 1,2-Dihydroxy-6-methylcyclohexa-3,5-dienecarboxylate. o-Toluate + Oxygen + NADH + H+ <=> 1,2-Dihydroxy-6-methylcyclohexa-3,5-dienecarboxylate + NAD+ (R05428, EC 1.14.12.-). Catalysed by benzoate/toluate 1,2-dioxygenase subunit alpha: WS51_27250; benzoate/toluate 1,2-dioxygenase subunit beta: WS51_27255; benzoate/toluate 1,2-dioxygenase reductase component: WS51_27260.
(6) 1,2-Dihydroxy-6-methylcyclohexa-3,5-dienecarboxylate => 2,3-Dihydroxytoluene. 1,2-Dihydroxy-6-methylcyclohexa-3,5-dienecarboxylate + NAD+ <=> 2,3-Dihydroxytoluene + NADH + CO2 + H+ (R05314, EC 1.3.1.68). Catalysed by dihydroxycyclohexadiene carboxylate dehydrogenase: benD.
(7) New starting compound: m-Methylbenzoate => 1,6-Dihydroxy-5-methylcyclohexa-2,4-dienecarboxylate. m-Methylbenzoate + NADH + Oxygen + H+ <=> 1,6-Dihydroxy-5-methylcyclohexa-2,4-dienecarboxylate + NAD+ (R05665, EC 1.14.12.-). Catalysed by benzoate/toluate 1,2-dioxygenase subunit alpha: WS51_27250; benzoate/toluate 1,2-dioxygenase subunit beta: WS51_27255; benzoate/toluate 1,2-dioxygenase reductase component: WS51_27260.
(8) 1,6-Dihydroxy-5-methylcyclohexa-2,4-dienecarboxylate => 2,3-Dihydroxytoluene. 1,6-Dihydroxy-5-methylcyclohexa-2,4-dienecarboxylate + NAD+ <=> 2,3-Dihydroxytoluene + CO2 + NADH + H+ (R05309, EC 1.3.1.-). Catalysed by dihydroxycyclohexadiene carboxylate dehydrogenase: benD.

[Further reactions]
p-Tolualdehyde => Toluate. p-Tolualdehyde + NADP+ + H2O <=> Toluate + NADPH + H+ (R05289, EC 1.2.1.28). Catalysed by benzaldehyde dehydrogenase (NAD): WS51_23350.
2-Methylbenzaldehyde => o-Toluate. 2-Methylbenzaldehyde + NADP+ + H2O <=> o-Toluate + NADPH + H+ (R05663, EC 1.2.1.28). Catalysed by benzaldehyde dehydrogenase (NAD): WS51_23350.
3-Methylbenzaldehyde => m-Methylbenzoate. 3-Methylbenzaldehyde + NADP+ + H2O <=> m-Methylbenzoate + NADPH + H+ (R05664, EC 1.2.1.28). Catalysed by benzaldehyde dehydrogenase (NAD): WS51_23350.
Toluate => cis-1,2-Dihydroxy-4-methylcyclohexa-3,5-diene-1-carboxylate. Toluate + Oxygen + NADPH + H+ <=> cis-1,2-Dihydroxy-4-methylcyclohexa-3,5-diene-1-carboxylate + NADP+ (R05291, EC 1.14.12.-). Catalysed by benzoate/toluate 1,2-dioxygenase subunit alpha: WS51_27250; benzoate/toluate 1,2-dioxygenase subunit beta: WS51_27255; benzoate/toluate 1,2-dioxygenase reductase component: WS51_27260.
cis-1,2-Dihydroxy-4-methylcyclohexa-3,5-diene-1-carboxylate => 4-Methylcatechol. cis-1,2-Dihydroxy-4-methylcyclohexa-3,5-diene-1-carboxylate + NADP+ <=> 4-Methylcatechol + CO2 + NADPH + H+ (R05293, EC 1.3.1.67). Catalysed by dihydroxycyclohexadiene carboxylate dehydrogenase: benD.
2,3-Dihydroxytoluene => 2-Hydroxy-6-keto-2,4-heptadienoate. 2,3-Dihydroxytoluene + Oxygen <=> 2-Hydroxy-6-keto-2,4-heptadienoate (R04089, EC 1.13.11.2). Catalysed by catechol 2,3-dioxygenase: WS51_00545.

[Modules complete in this genome]
Benzoate degradation, benzoate => catechol / methylbenzoate => methylcatechol (M00551)
Catechol meta-cleavage, catechol => acetyl-CoA / 4-methylcatechol => propanoyl-CoA (M00569)
